Carbohydrate-active enzymes of one genome, by CAZy family (locus or protein name [GenBank protein]).
Glycoside Hydrolases (GH) in 40 proteins; GlycosylTransferases (GT) in 44 proteins; Polysaccharide Lyases (PL) in 7 proteins; Carbohydrate Esterases (CE) in 5 proteins; Carbohydrate-Binding Modules (CBM) in 10 proteins

GH1 (5): NCTC13629_01554 (AscB) [VEA99506.1]; NCTC13629_01710 (Bgla_2) [VEB00077.1]; NCTC13629_00353 (Bgla_1) [VEA97753.1]; NCTC13629_01592 (Gmud_2) [VEA99649.1]; NCTC13629_01285 (Gmud_1) [VEA98647.1]
GH2 (1): NCTC13629_01915 (LacZ) [VEB00829.1]
GH3 (2): NCTC13629_02766 (Bglx1) [VEB04178.1]; NCTC13629_03872 (YbbD) [VEB08579.1]
GH4 (2): NCTC13629_03449 (AglB) [VEB06955.1]; NCTC13629_00512 (ChbF) [VEA97910.1]
GH5+CBM35 (1): NCTC13629_00354 [VEA97754.1]
GH8 (1): NCTC13629_00391 (BcsZ) [VEA97790.1]
GH13 (3): NCTC13629_00295 (MalS) [VEA97697.1]; NCTC13629_02020 (AmyA) [VEB01256.1]; NCTC13629_03973 (TreA) [VEB08678.1]
GH20 (1): NCTC13629_03228 (ChB) [VEB06115.1]
GH23 (4): NCTC13629_02553 (EmtA) [VEB03291.1]; NCTC13629_00906 (SlT) [VEA98287.1]; NCTC13629_03672 (MltC) [VEB07841.1]; NCTC13629_01331 (MltF) [VEA98698.1]
GH23+CBM50+CBM50 (1): NCTC13629_01232 (MltD) [VEA98596.1]
GH24 (2): NCTC13629_03848 [VEB08523.1]; NCTC13629_02073 [VEB01442.1]
GH28 (1): NCTC13629_00038 (PehX) [VEA97450.1]
GH32 (2): NCTC13629_00866 (ScrB) [VEA98249.1]; NCTC13629_02734 (SacA) [VEB04039.1]
GH73 (1): NCTC13629_01956 (FlgJ) [VEB00976.1]
GH77 (1): NCTC13629_00469 (MalQ) [VEA97867.1]
GH102 (1): NCTC13629_01167 (MltA) [VEA98538.1]
GH103 (2): NCTC13629_01539 (Mltb_1) [VEA99445.1]; NCTC13629_02182 (Mltb_2) [VEB01887.1]
GH171 (1): NCTC13629_03870 [VEB08577.1]
GH186 (1): NCTC13629_02818 (MdoG) [VEB04382.1]
GHnc (1): NCTC13629_02782 (YceG) [VEB04250.1]
GT2 (10): NCTC13629_00170 (KdtX) [VEA97575.1]; NCTC13629_03007 [VEB05249.1]; NCTC13629_03331 (Hyad_2) [VEB06485.1]; NCTC13629_00389 (BcsA) [VEA97788.1]; NCTC13629_02530 (PmrF) [VEB03201.1]; NCTC13629_02817 (MdoH) [VEB04379.1]; NCTC13629_00531 (Hyad_1) [VEA97929.1]; NCTC13629_02616 (HmsR) [VEB03547.1]; NCTC13629_03332 (Kfoc_2) [VEB06490.1]; NCTC13629_03008 (Kfoc_1) [VEB05253.1]
GT4 (5): NCTC13629_03002 [VEB05227.1]; NCTC13629_03330 (TagE) [VEB06481.1]; NCTC13629_03329 (MshA) [VEB06476.1]; NCTC13629_03326 [VEB06464.1]; NCTC13629_00857 [VEA98240.1]
GT5 (1): NCTC13629_00457 (GlgA) [VEA97855.1]
GT9 (4): NCTC13629_00530 (Rfaq_1) [VEA97928.1]; NCTC13629_00167 (RfaF) [VEA97572.1]; NCTC13629_00847 (Rfaq_2) [VEA98230.1]; NCTC13629_00168 (RfaC) [VEA97573.1]
GT19 (1): NCTC13629_01201 (LpxB) [VEA98568.1]
GT26 (1): NCTC13629_00022 (TagA) [VEA97434.1]
GT28 (1): NCTC13629_00990 (MurG) [VEA98367.1]
GT30 (1): NCTC13629_00169 (WaaA) [VEA97574.1]
GT35 (3): NCTC13629_00466 (Malp_1) (fragment) [VEA97864.1]; NCTC13629_00468 (Malp_2) (fragment) [VEA97866.1]; NCTC13629_00458 (GlgP) [VEA97856.1]
GT41 (1): NCTC13629_03476 (Rcsc_2) [VEB07070.1]
GT51 (4): NCTC13629_01368 (PbpD) [VEA98824.1]; NCTC13629_01045 (MrcB) [VEA98421.1]; NCTC13629_03930 (MtgA) [VEB08636.1]; NCTC13629_00492 (MrcA) [VEA97890.1]
GT56 (1): NCTC13629_00024 (WecF) [VEA97436.1]
GT60 (1): NCTC13629_02913 [VEB04842.1]
GT83 (1): NCTC13629_02527 (ArnT) [VEB03188.1]
GT84+GH189+GH94 (1): NCTC13629_03447 [VEB06948.1]
GT119 (2): NCTC13629_00989 (FtsW) [VEA98366.1]; NCTC13629_03264 (MrdB) [VEB06233.1]
GT120 (1): NCTC13629_00023 (RffT) [VEA97435.1]
GT121 (2): NCTC13629_00848 [VEA98231.1]; NCTC13629_02737 [VEB04049.1]
GTnc (3): NCTC13629_02996 [VEB05202.1]; NCTC13629_00860 [VEA98243.1]; NCTC13629_02997 (fragment) [VEB05206.1]
PL2 (2): NCTC13629_00396 (PelY) [VEA97795.1]; NCTC13629_02569 [VEB03358.1]
PL17 (1): NCTC13629_00777 [VEA98161.1]
PL22 (1): NCTC13629_02581 (OgL) [VEB03403.1]
PL38 (3): NCTC13629_03091 [VEB05597.1]; NCTC13629_00783 [VEA98167.1]; NCTC13629_00778 [VEA98162.1]
CE4+GH153 (1): NCTC13629_02617 (HmsF) [VEB03550.1]
CE8 (1): NCTC13629_00863 (PemA) [VEA98246.1]
CE9 (2): NCTC13629_03235 (Naga_2) (fragment) [VEB06140.1]; NCTC13629_03234 (Naga_1) (fragment) [VEB06137.1]
CE11 (1): NCTC13629_00996 (LpxC) [VEA98373.1]
CBM32 (1): NCTC13629_00397 [VEA97796.1]
CBM34+GH13 (1): NCTC13629_03428 (MalZ) [VEB06867.1]
CBM48+GH13 (2): NCTC13629_00454 (GlgB) [VEA97852.1]; NCTC13629_00455 (GlgX) [VEA97853.1]
CBM50 (3): NCTC13629_02137 (Nlpd_1) [VEB01710.1]; NCTC13629_03603 (Nlpd_2) [VEB07559.1]; NCTC13629_02162 (LytM) [VEB01804.1]
CBM50+CBM50 (1): NCTC13629_00693 (AmiB) [VEA98083.1]

Together, these records describe Yersinia enterocolitica subsp. enterocolitica NCTC13629.